Organism: Arabidopsis thaliana
Source: MapMan bin assignment (Mercator4 X4, Ensembl Plants 39)

Genes assigned to this bin (3):
- NPSN11 (Putative plant snare 11)
- NPSN12 (Putative plant snare 12)
- NPSN13 (Putative plant snare 13)

MapMan bin: Vesicle trafficking > SNARE target membrane recognition and fusion complexes > Qb-type SNARE components > NPSN group protein
Identifier: 22.8.2.4
Parent bin: Vesicle trafficking > SNARE target membrane recognition and fusion complexes > Qb-type SNARE components
